Organism: Radiobacillus deserti. Proteins placed by automatic annotation (unreviewed entries).

Sub-pathway: spermidine from putrescine
Step 1 of 1: spermidine synthase (EC 2.5.1.16). Genes: speE (FN924_12050, A0A516KHJ4), speE (FN924_16840, A0A516KJW8)
  S-adenosyl 3-(methylsulfanyl)propylamine + putrescine = S-methyl-5'-thioadenosine + spermidine + H(+) [RHEA:12721]

Pathway: spermidine biosynthesis (amine and polyamine biosynthesis) in Radiobacillus deserti.
